16S rRNA modification in Zophobihabitans entericus IPMB12

Genome GCF_011745665.1 (Gammaproteobacteria); 12 of 16 orthologous groups present.

- RsmA, 16S rRNA A1518 and A1519 N6-dimethyltransferase RsmA/KsgA/DIM1 (COG0030; EC 2.1.1.182): IPMB12_RS08160 (WP_166916680.1, 267 aa)
  adenosine(1518)/adenosine(1519) in 16S rRNA + 4 S-adenosyl-L-methionine = N(6)-dimethyladenosine(1518)/N(6)-dimethyladenosine(1519) in 16S rRNA + 4 S-adenosyl-L-homocysteine + 4 H(+)
- RsmB, 16S rRNA C967 or C1407 C5-methylase, RsmB/RsmF family (COG0144; EC 2.1.1.176): IPMB12_RS00815 (WP_166914002.1, 425 aa)
  cytidine(967) in 16S rRNA + S-adenosyl-L-methionine = 5-methylcytidine(967) in 16S rRNA + S-adenosyl-L-homocysteine + H(+)
- RsmC, 16S rRNA G1207 or 23S rRNA G1835 methylase RsmC/RlmG (COG2813; EC 2.1.1.172;EC 2.1.1.174): IPMB12_RS09790 (WP_166917237.1, 338 aa)
  guanosine(1207) in 16S rRNA + S-adenosyl-L-methionine = N(2)-methylguanosine(1207) in 16S rRNA + S-adenosyl-L-homocysteine + H(+); guanosine(1835) in 23S rRNA + S-adenosyl-L-methionine = N(2)-methylguanosine(1835) in 23S rRNA + S-adenosyl-L-homocysteine + H(+)
- RsmD, 16S rRNA G966 N2-methylase RsmD (COG0742; EC 2.1.1.171): IPMB12_RS07175 (WP_166916340.1, 202 aa)
  guanosine(966) in 16S rRNA + S-adenosyl-L-methionine = N(2)-methylguanosine(966) in 16S rRNA + S-adenosyl-L-homocysteine + H(+)
- RsmE, 16S rRNA U1498 N3-methylase RsmE (COG1385; EC 2.1.1.193): IPMB12_RS09940 (WP_166917271.1, 245 aa)
  uridine(1498) in 16S rRNA + S-adenosyl-L-methionine = N(3)-methyluridine(1498) in 16S rRNA + S-adenosyl-L-homocysteine + H(+)
- RsmG, 16S rRNA G527 N7-methylase RsmG (COG0357; EC 2.1.1.170): IPMB12_RS01575 (WP_166914287.1, 203 aa)
  guanosine(527) in 16S rRNA + S-adenosyl-L-methionine = N(7)-methylguanosine(527) in 16S rRNA + S-adenosyl-L-homocysteine
- RmsH, 16S rRNA C1402 N4-methylase RsmH (COG0275; EC 2.1.1.199): IPMB12_RS04285 (WP_166915273.1, 311 aa)
  cytidine(1402) in 16S rRNA + S-adenosyl-L-methionine = N(4)-methylcytidine(1402) in 16S rRNA + S-adenosyl-L-homocysteine + H(+)
- RsmI, 16S rRNA C1402 (ribose-2'-O) methylase RsmI (COG0313; EC 2.1.1.198): IPMB12_RS07620 (WP_166916502.1, 280 aa)
  cytidine(1402) in 16S rRNA + S-adenosyl-L-methionine = 2'-O-methylcytidine(1402) in 16S rRNA + S-adenosyl-L-homocysteine + H(+)
- RimM, 16S rRNA maturation factor RimM (COG0806): IPMB12_RS07325 (WP_166916393.1, 177 aa)
- RsuA, 16S rRNA U516 or 23S rRNA U2605 pseudouridylate synthase RsuA (COG1187; EC 5.4.99.19): IPMB12_RS02710 (WP_166914707.1, 187 aa), IPMB12_RS09485 (WP_166917123.1, 229 aa), IPMB12_RS10625 (WP_166917397.1, 284 aa)
  uridine(516) in 16S rRNA = pseudouridine(516) in 16S rRNA
- YbeY, 16S rRNA maturation RNase YbeY (COG0319): IPMB12_RS08125 (WP_166916665.1, 154 aa)
- RlmE, 16S rRNA U1369 methylase RlmE/FtsJ (COG0293): IPMB12_RS02830 (WP_166914753.1, 208 aa)
Not found in this genome: IMP4 (COG2136), Nop10 (COG2260), Tsr3 (COG2042), GAR1 (COG3277)
